Pathway: Styrene degradation - Intrasporangium calvum
KEGG pathway ica00643
Organism: Intrasporangium calvum (Prokaryotes > Bacteria > Actinomycetota > Intrasporangium)
Genes are placed on KEGG's reference pathway by orthology. The organism may not use every step.
Only part of this genome's gene assignments is listed here.
Class: Metabolism > Xenobiotics biodegradation and metabolism

Reactions
- Homogentisate => 4-Maleylacetoacetate. Homogentisate + Oxygen <=> 4-Maleylacetoacetate (R02519, EC 1.13.11.5). Catalysed by homogentisate 1,2-dioxygenase: Intca_1319.
- 4-Fumarylacetoacetate => Fumarate + Acetoacetate. Acetoacetate + Fumarate <=> 4-Fumarylacetoacetate + H2O (R01364, EC 3.7.1.2). Catalysed by fumarylacetoacetase: Intca_1317.
- Acrylamide => Acrylic acid. Acrylic acid + Ammonia <=> Acrylamide + H2O (R05551, EC 3.5.1.4). Catalysed by amidase: Intca_2828.
- 3-Vinylcatechol => 2-Hydroxy-6-oxoocta-2,4,7-trienoate. 3-Vinylcatechol + Oxygen <=> 2-Hydroxy-6-oxoocta-2,4,7-trienoate (R05404, EC 1.13.11.2). Catalysed by catechol 2,3-dioxygenase: Intca_1103.
- 2-Hydroxy-6-oxoocta-2,4,7-trienoate => Acrylic acid + 2-Hydroxy-2,4-pentadienoate. 2-Hydroxy-6-oxoocta-2,4,7-trienoate + H2O <=> 2-Hydroxy-2,4-pentadienoate + Acrylic acid (R05362, EC 3.7.1.9). Catalysed by 2-hydroxymuconate-semialdehyde hydrolase: Intca_1090, Intca_3172.
- 2-Phenylacetamide => Phenylacetic acid. 2-Phenylacetamide + H2O <=> Phenylacetic acid + Ammonia (R02540, EC 3.5.1.4). Catalysed by amidase: Intca_2828.
